Terpenoid backbone biosynthesis in Enterococcus faecalis ERR1204022
Subsystem of AGORA2 Enterococcus faecalis ERR1204022, a genome-scale metabolic model of Enterococcus faecalis ERR1204022, version 2.01. It holds 12 reactions and 6 genes.

reaction | equation | compartment | EC | gene rule | PMID
DXPS: 1-deoxy-D-xylulose 5-phosphate synthase | Glyceraldehyde 3-phosphate + H+ + Pyruvate -> CO2 + 1-deoxy-D-xylulose 5-phosphate | cytosol | 4.1.3.37 | - | -
DXPRIi: 1-deoxy-D-xylulose reductoisomerase | 1-deoxy-D-xylulose 5-phosphate + H+ + NADPH -> 2-C-methyl-D-erythritol 4-phosphate + NADP+ | cytosol | 1.1.1.267 | - | -
MEPCT: 2-C-methyl-D-erythritol 4-phosphate cytidylyltransferase | 2-C-methyl-D-erythritol 4-phosphate + CTP + H+ -> 4-(cytidine 5-diphospho)-2-C-methyl-D-erythritol + Diphosphate | cytosol | 2.7.7.60 | ERR1204022.contigs.RAST.CDS.2637 | -
CDPMEK: 4-(cytidine 5-diphospho)-2-C-methyl-D-erythritol kinase | 4-(cytidine 5-diphospho)-2-C-methyl-D-erythritol + ATP -> 2-phospho-4-(cytidine 5-diphospho)-2-C-methyl-D-erythritol + ADP + H+ | cytosol | 2.7.1.148 | ERR1204022.contigs.RAST.CDS.341 | -
MECDPS: 2-C-methyl-D-erythritol 2,4-cyclodiphosphate synthase | 2-phospho-4-(cytidine 5-diphospho)-2-C-methyl-D-erythritol -> 2-C-methyl-D-erythritol 2,4-cyclodiphosphate + CMP | cytosol | 4.6.1.12 | ERR1204022.contigs.RAST.CDS.332 | -
MECDPDH2: 2C-methyl-D-erythritol 2,4 cyclodiphosphate dehydratase | 2-C-methyl-D-erythritol 2,4-cyclodiphosphate + NADH -> 1-hydroxy-2-methyl-2-(E)-butenyl 4-diphosphate + H2O + NAD+ | cytosol | 1.17.7.1 | - | -
DMPPS: 1-hydroxy-2-methyl-2-(E)-butenyl 4-diphosphate reductase (dmpp) | 1-hydroxy-2-methyl-2-(E)-butenyl 4-diphosphate + H+ + NADH -> Dimethylallyl diphosphate + H2O + NAD+ | cytosol | 1.17.1.2 | - | -
GGTT: geranylgeranyltranstransferase | 2-trans,6-trans,10-trans-geranylgeranyl diphosphate(3-) + Isopentenyl diphosphate -> all-trans-Pentaprenyl diphosphate + Diphosphate | cytosol | 2.5.1.81 | (ERR1204022.contigs.RAST.CDS.2691 or ERR1204022.contigs.RAST.CDS.141) or ERR1204022.contigs.RAST.CDS.142 | -
PPTT: trans-pentaprenyltranstransferase | Isopentenyl diphosphate + all-trans-Pentaprenyl diphosphate -> all-trans-Hexaprenyl diphosphate + Diphosphate | cytosol | 2.5.1.90 | (ERR1204022.contigs.RAST.CDS.2691 or ERR1204022.contigs.RAST.CDS.141) or ERR1204022.contigs.RAST.CDS.142 | -
HEXTT: trans-hexaprenyltranstransferase | all-trans-Hexaprenyl diphosphate + Isopentenyl diphosphate -> all-trans-Heptaprenyl diphosphate + Diphosphate | cytosol | 2.5.1.30 | ERR1204022.contigs.RAST.CDS.142 and (ERR1204022.contigs.RAST.CDS.2691 or ERR1204022.contigs.RAST.CDS.141) | -
HETT: all-trans-Heptaprenyltransferase | all-trans-Heptaprenyl diphosphate + Isopentenyl diphosphate -> all-trans-Octaprenyl diphosphate + Diphosphate | cytosol | 2.5.1.90 | - | -
PREN: prenyl transferase | Farnesyl diphosphate + 4 Isopentenyl diphosphate -> all-trans-Heptaprenyl diphosphate + 4 Diphosphate | cytosol | 2.5.1.30 | - | -